5-phospho-alpha-D-ribose 1-diphosphate biosynthesis in Candidatus Ruthia endofausta

Class: Metabolic intermediate biosynthesis. Proteins placed by automatic annotation (unreviewed entries).

Sub-pathway: 5-phospho-alpha-D-ribose 1-diphosphate from D-ribose 5-phosphate (route I)
Step 1 of 1: ribose-phosphate diphosphokinase (EC 2.7.6.1). Genes: prs (HUE58_06365, A0A6N0HQS9)
  D-ribose 5-phosphate + ATP = 5-phospho-alpha-D-ribose 1-diphosphate + AMP + H(+) [RHEA:15609]
